Organism: Oryza alta
Source: MapMan bin assignment (PLAZA 5.0)

Genes assigned to this bin (12):
GWHGAZTO001800, GWHGAZTO010032, GWHGAZTO023363, GWHGAZTO037879, GWHGAZTO042733, GWHGAZTO048569, GWHGAZTO062263, GWHGAZTO062277, GWHGAZTO065251, GWHGAZTO086691, GWHGAZTO090396, GWHGAZTO095164

MapMan bin: RNA processing > messenger ribonucleoparticle (mRNP) export > TREX/THO mRNP trafficking complex > mRNA export adaptor activities > mRNA-binding adaptor (ALY/Tho4)
Identifier: 16.10.1.2.1
Parent bin: RNA processing > messenger ribonucleoparticle (mRNP) export > TREX/THO mRNP trafficking complex > mRNA export adaptor activities
